# RNA processing > organelle machinery > RNA modification > C-to-U RNA editing > PPR-type RNA editing factor activities > RNA editing factor (SEL1/PDM1)

Organism: Brachypodium distachyon
Source: MapMan bin assignment (PLAZA 5.0)

Genes assigned to this bin (1):
- LOC100830227 (pentatricopeptide repeat-containing protein At4g18520, chloroplastic)

Identifier: 16.11.3.3.4.39
Parent bin: RNA processing > organelle machinery > RNA modification > C-to-U RNA editing > PPR-type RNA editing factor activities
